LPS lipid A biosynthesis in Leptospira johnsonii

Class: Bacterial outer membrane biogenesis. Proteins placed by automatic annotation (unreviewed entries).

Member: UDP-3-O-(3-hydroxymyristoyl)glucosamine N-acyltransferase (EC 2.3.1.191). Genes: lpxD (LPTSP1_26800, A0A2P2D4W5)
  a UDP-3-O-[(3R)-3-hydroxyacyl]-alpha-D-glucosamine + a (3R)-hydroxyacyl-[ACP] = a UDP-2-N,3-O-bis[(3R)-3-hydroxyacyl]-alpha-D-glucosamine + holo-[ACP] + H(+) [RHEA:53836]
